protein > synthesis > ribosomal protein > eukaryotic > 40S subunit > S18
Chlamydomonas reinhardtii, MapMan bin assignment (MapMan 3, JGI v5.5)

Identifier: 29.2.1.2.1.18
Parent bin: protein > synthesis > ribosomal protein > eukaryotic > 40S subunit

Genes assigned to this bin (1):
- CHLRE_06g272950v5 (ribosomal protein S18)
